Cell cycle

Organism: Cyanidioschyzon merolae
Source: Plant Reactome R-CME-9640670; GO: cell cycle (GO:0007049)

Inferred computationally, by protein orthology, from the curated rice pathway; names of forms and residue numbers follow that pathway's proteins.

Part of: Cellular processes
Sub-pathways:
- Mitosis

Members (sub-pathways included) (19): CYME_CMB052C, CYME_CMD025C, CYME_CME119C, CYME_CMF110C, CYME_CMF173C, CYME_CMG106C, CYME_CMH264C, CYME_CMI176C, CYME_CMJ261C, CYME_CMK235C, CYME_CML307C, CYME_CMN139C, CYME_CMN199C, CYME_CMO145C, CYME_CMP045C, CYME_CMP356C, CYME_CMR028C, CYME_CMR234C, CYME_CMS101C